thiosulfate disproportionation IV (rhodanese)

Organism: Zea mays B73
Source: MaizeGDB_E2P2_B73 E2P2 pathway table (computationally predicted pathway/genome database)

Reaction steps:
1. thiosulfate + hydrogen cyanide => 2 H+ + sulfite + thiocyanate (EC 2.8.1.1; THIOSULFATE-SULFURTRANSFERASE-RXN; location: periplasm (sensu Gram-negative Bacteria), cytosol)
   enzyme: thiosulfate sulfurtransferase, encoded by Zm00001eb031400, Zm00001eb207410, Zm00001eb207830, Zm00001eb210000, Zm00001eb228330, Zm00001eb420080

Genes (6): Zm00001eb031400, Zm00001eb207410, Zm00001eb207830, Zm00001eb210000, Zm00001eb228330, Zm00001eb420080

Identifier: PWY-5350
Pathway class: Thiosulfate Disproportionation
Evidence in the reference record: experimental

Summary (from the reference record of this pathway):
Cyanide may be produced in plants during a number of biochemical processes including cyanogenic glucoside degradation and ethylene biosynthesis I (plants) (rev in ). Cyanide is quite toxic and plants need mechanisms to protect themselves from this compound. β-cyanoalanine synthases appear to play a primary role in cyanide detoxification in plants (shown in the cyanide degradation pathway), however, other mechansims, such as the thiosulfanate disproportionation depicted in this pathway, may also be part of the cyanide detoxification process. Although the majority of cyanide may be actively metabolised by plants, cyanide may also contribute to the regulation of several plant processes such as ethylene biosynthesis, nitrate assimiliation, and seed germination. Arabidopsis plants have been shown to have thiosulfate sulfurtransferase activity that increases during the 5th and 6th week of the plant growth period [PMID 17408957]. Several sulfurtransferase enzymes have been shown to accept thiosulfate as a substrate in vitro, including ST1 (3-mercaptopyruvate sulfurtransferase), ST2 (3-mercaptopyruvate sulfurtransferase), and ST16 (sulfurtransferase), however, based on their low activity with this substrate, these are not good candidates for participating in this pathway in vivo [PMID 12482606, 10951223]. However, STR18 shows a high degree of activity in vitro [PMID 12482606] and its expression levels are only detectable in 5 and 6 week-old plants, closely matching the rise in thiosulfate sulfurtransferase activity observed in mature plants [PMID 17408957].
